L-homocysteine biosynthesis in Streptomyces malaysiensis

Class: Amino-acid biosynthesis. Proteins placed by automatic annotation (unreviewed entries).

Sub-pathway: L-homocysteine from S-adenosyl-L-homocysteine
Step 1 of 1: adenosylhomocysteinase (EC 3.13.2.1). Genes: ahcY (SMF913_13870, A0A2J7ZC51)
  S-adenosyl-L-homocysteine + H2O = L-homocysteine + adenosine [RHEA:21708]
